Lipid IV(A) biosynthesis in Tianweitania populi

Class: Glycolipid biosynthesis. Proteins placed by automatic annotation (unreviewed entries).

Sub-pathway: lipid IV(A) from (3R)-3-hydroxytetradecanoyl-[acyl-carrier-protein] and UDP-N-acetyl-alpha-D-glucosamine
Step 1 of 6: acyl-[acyl-carrier-protein]--UDP-N-acetylglucosamine O-acyltransferase (EC 2.3.1.129). Genes: lpxA (GCM10016234_09280, A0A8J3GJQ9)
  a (3R)-hydroxyacyl-[ACP] + UDP-N-acetyl-alpha-D-glucosamine = a UDP-3-O-[(3R)-3-hydroxyacyl]-N-acetyl-alpha-D-glucosamine + holo-[ACP] [RHEA:67812]
Step 2 of 6: UDP-3-O-acyl-N-acetylglucosamine deacetylase (EC 3.5.1.108). Genes: lpxC (GCM10016234_13460, A0A8J3GL91)
  a UDP-3-O-[(3R)-3-hydroxyacyl]-N-acetyl-alpha-D-glucosamine + H2O = a UDP-3-O-[(3R)-3-hydroxyacyl]-alpha-D-glucosamine + acetate [RHEA:67816]
Step 6 of 6: tetraacyldisaccharide 4'-kinase (EC 2.7.1.130). Genes: lpxK (GCM10016234_19110, A0A8J3DVC1)
  a lipid A disaccharide + ATP = a lipid IVA + ADP + H(+) [RHEA:67840]
